L-serine biosynthesis in Psychromicrobium lacuslunae

Class: Amino-acid biosynthesis. Proteins placed by automatic annotation (unreviewed entries).

Sub-pathway: L-serine from 3-phospho-D-glycerate
Step 1 of 3: phosphoglycerate dehydrogenase (EC 1.1.1.95); 2-oxoglutarate reductase (EC 1.1.1.399). Genes: UM93_06515 (A0A0D4BY72)
  (2R)-3-phosphoglycerate + NAD(+) = 3-phosphooxypyruvate + NADH + H(+) [RHEA:12641]
  (R)-2-hydroxyglutarate + NAD(+) = 2-oxoglutarate + NADH + H(+) [RHEA:49612]
Step 2 of 3: phosphoserine transaminase (EC 2.6.1.52). Genes: UM93_16330 (A0A0D4C1U7)
  O-phospho-L-serine + 2-oxoglutarate = 3-phosphooxypyruvate + L-glutamate [RHEA:14329]
  4-(phosphooxy)-L-threonine + 2-oxoglutarate = (R)-3-hydroxy-2-oxo-4-phosphooxybutanoate + L-glutamate [RHEA:16573]
